EMBL GEMs Nocardia carnea NBRC 14403: Lipopolysaccharide Biosynthesis / Recycling
Organism: Nocardia carnea NBRC 14403
4 reactions.
The model file names no subsystems; reactions are grouped by the subsystem or pathway that their identifiers have in BiGG, VMH, KEGG or MetaCyc, so a group may be only a fragment of its pathway.

reaction | equation | compartment | EC | gene rule | PMID
OGLT: Galactosyltransferase LPS O antigen biosynthesis | Undecaprenyl phosphate + UDPgalactose => UMP + Undecaprenyl-diphosphate-galactose | cytosol | - | - | -
ORLT: Rhamnosyl transferase LPS O antigen biosynthesis | DTDP-L-rhamnose + Undecaprenyl-diphosphate-galactose => DTDP + H+ + Undecaprenyl-diphosphate-galactose-rhamnose | cytosol | - | - | -
OMLT: Mannosyl transferase LPS O antigen biosynthesis | GDP-D-mannose + Undecaprenyl-diphosphate-galactose-rhamnose => GDP + H+ + Undecaprenyl-diphosphate-galactose-rhamnose-mannose | cytosol | - | - | -
OALT: Abequosyl transferase LPS O antigen biosynthesis | Undecaprenyl-diphosphate-galactose-rhamnose-mannose + CDP-abequose => CDP + H+ + Undecaprenyl diphosphate galactose-rhamnose-mannose-abequose | cytosol | - | - | -